MapMan bin: Protein translocation > endoplasmic reticulum > co-translational insertion system
Species: Chenopodium quinoa
Database: MapMan bin assignment (MapMan store resource 546)
Identifier: 23.3.1
Parent bin: Protein translocation > endoplasmic reticulum
Child terms with annotated genes: Protein translocation > endoplasmic reticulum > co-translational insertion system > SRP (signal recognition particle) complex (16); Protein translocation > endoplasmic reticulum > co-translational insertion system > SRP (signal recognition particle) receptor complex (4); Protein translocation > endoplasmic reticulum > co-translational insertion system > Sec61 subcomplex (8); Protein translocation > endoplasmic reticulum > co-translational insertion system > accessory component Sec62 (1); Protein translocation > endoplasmic reticulum > co-translational insertion system > accessory component Sec63 (2); Protein translocation > endoplasmic reticulum > co-translational insertion system > accessory component TPR7 (2)

Protein translocation > endoplasmic reticulum > co-translational insertion system > SRP (signal recognition particle) complex (16):
- aur62044173-ra
- aur62018463-ra
- aur62011509-ra
- aur62016327-ra
- aur62009528-ra
- aur62026225-ra
- aur62002533-ra
- aur62026408-ra
- aur62023362-ra
- aur62041693-ra
- aur62017138-ra
- aur62017151-ra
- aur62035656-ra
- aur62013793-ra
- aur62023660-ra
- aur62003494-ra

Protein translocation > endoplasmic reticulum > co-translational insertion system > SRP (signal recognition particle) receptor complex (4):
aur62003540-ra, aur62017854-ra, aur62027450-ra, aur62031250-ra

Protein translocation > endoplasmic reticulum > co-translational insertion system > Sec61 subcomplex (8):
- aur62003523-ra
- aur62008206-ra
- aur62013713-ra
- aur62017837-ra
- aur62030996-ra
- aur62034834-ra
- aur62039481-ra
- aur62041817-ra

Protein translocation > endoplasmic reticulum > co-translational insertion system > accessory component Sec62 (1):
aur62000126-ra

Protein translocation > endoplasmic reticulum > co-translational insertion system > accessory component Sec63 (2):
- aur62021103-ra
- aur62031437-ra

Protein translocation > endoplasmic reticulum > co-translational insertion system > accessory component TPR7 (2):
- aur62001582-ra
- aur62020201-ra
